Cobalamin transport and metabolism - Phaeobacter inhibens DSM 17395
KEGG pathway pga04980
Organism: Phaeobacter inhibens DSM 17395 (Prokaryotes > Bacteria > Alphaproteobacteria > Phaeobacter)
Derived from the reference map by orthology, which does not show that the pathway is active here.
Class: Organismal Systems > Digestive system

Interactions and regulation (reference wiring, genes placed by orthology)
  PGA1_c01260 [MMAB] activates Cob(II)alamin by binding.
  Cobamide coenzyme activates bhbA.
  Cobamide coenzyme binds argK.
  argK binds bhbA.

Genes
  PGA1_c01260: putative cobalamin adenosyltransferase [K00798; EC 2.5.1.17]
  argK (PGA1_c24180): LAO/AO transport system kinase ArgK [K07588; EC 3.6.5.-]
  bhbA (PGA1_c21510): methylmalonyl-CoA mutase BhbA [K01847; EC 5.4.99.2]
  PGA1_c13370: putative homocysteine S-methyltransferase [K00548; EC 2.1.1.13]
  PGA1_c16040: pterin binding domain-containing protein [K00548; EC 2.1.1.13]
